L-homocysteine biosynthesis in Niabella drilacis

Class: Amino-acid biosynthesis. Proteins placed by automatic annotation (unreviewed entries).

Sub-pathway: L-homocysteine from S-adenosyl-L-homocysteine
Step 1 of 1: adenosylhomocysteinase (EC 3.13.2.1). Genes: ahcY (SAMN04487894_101364, A0A1G6IYB3)
  S-adenosyl-L-homocysteine + H2O = L-homocysteine + adenosine [RHEA:21708]
